Organism: Cladophialophora bantiana CBS 173.52. Proteins placed by automatic annotation (unreviewed entries).

Sub-pathway: L-glutamate from L-proline
Step 2 of 2: L-glutamate gamma-semialdehyde dehydrogenase (EC 1.2.1.88). Genes: Z519_08157 (A0A0D2EML7)
  L-glutamate 5-semialdehyde + NAD(+) + H2O = L-glutamate + NADH + 2 H(+) [RHEA:30235]

Pathway: L-proline degradation into L-glutamate (amino-acid degradation) in Cladophialophora bantiana CBS 173.52.
